Organism: Lacibacter sediminis. Proteins placed by automatic annotation (unreviewed entries).

Sub-pathway: N-formimidoyl-L-glutamate from L-histidine
Step 1 of 3: histidine ammonia-lyase (EC 4.3.1.3). Genes: hutH (H4075_14040, A0A7G5XCJ5)
  L-histidine = trans-urocanate + NH4(+) [RHEA:21232]
Step 2 of 3: urocanate hydratase (EC 4.2.1.49). Genes: hutU (H4075_14035, A0A7G5XCJ4)
  4-imidazolone-5-propanoate = trans-urocanate + H2O [RHEA:13101]
Step 3 of 3: imidazolonepropionase (EC 3.5.2.7). Genes: hutI (H4075_09185, A0A7G5XLH1)
  4-imidazolone-5-propanoate + H2O = N-formimidoyl-L-glutamate [RHEA:23660]

Pathway: L-histidine degradation into L-glutamate (amino-acid degradation) in Lacibacter sediminis.
